Organism: Lactuca sativa

Inferred computationally, by protein orthology, from the curated rice pathway; names of forms and residue numbers follow that pathway's proteins.

Steps in order:

Step 1. GA12+O2+alpha-ketoglutarate->GA15+CO2+succinate
Reaction: GA12 + O2 + 2OG -> GA15 + CO2 + SUCCA
Location: cytosol
Where:
  GA12 = gibberellin A12
  2OG = 2-oxoglutarate(2-)
  GA15 = gibberellin A15 (diacid form)
  SUCCA = succinate(2-)
Leads to: step 2

Step 2. GA15+alpha-ketoglutarate+O2->GA24+succinate+CO2+H2O
Reaction: GA15 + 2OG + O2 -> GA24 + SUCCA + CO2 + H2O
Location: cytosol
Catalysed by: gibberellin 20-oxidase, 2-oxoglutarate-dependent dioxygenase activity (EC 1.14.11)
Where:
  GA24 = gibberellin A24
  gibberellin 20-oxidase = any of Homologues of gibberellin 2-beta-dioxygenase 7 (LOC_OS07G01340.1), Homologues of oxidoreductase (LOC_OS01G09300.1)
  Homologues of gibberellin 2-beta-dioxygenase 7 (LOC_OS07G01340.1) = any of gene-LSAT_1X122260, gene-LSAT_4X58800
  Homologues of oxidoreductase (LOC_OS01G09300.1) = any of gene-LSAT_8X96901, gene-LSAT_7X26261, gene-LSAT_8X96921
Leads to: step 4, step 3

Step 3. GA24+O2+alpha-ketoglutarate->GA9+CO2+succinate
Reaction: GA24 + O2 + 2OG -> GA9 + CO2 + SUCCA
Location: cytosol
Where:
  GA9 = gibberellin A9

Step 4. GA24+O2+alpha-ketoglutarate->GA25+CO2+succinate
Reaction: GA24 + O2 + 2OG -> GA25 + CO2 + SUCCA
Location: cytosol
Where:
  GA25 = gibberellin A25

Genes (5): gene-LSAT_1X122260, gene-LSAT_4X58800, gene-LSAT_7X26261, gene-LSAT_8X96901, gene-LSAT_8X96921

These steps make up the pathway: Gibberellin biosynthesis I (non C-3, non C-13 hydroxylation)
Plant Reactome R-LSA-1119625; GO: gibberellin biosynthetic process (GO:0009686)

Parent pathway: Hormone signaling, transport, and metabolism